L-lysine degradation via saccharopine pathway in Acidiphilium multivorum AIU301

Class: Amino-acid degradation. Proteins placed by automatic annotation (unreviewed entries).

Sub-pathway: glutaryl-CoA from L-lysine
Step 6 of 6: dihydrolipoyllysine-residue succinyltransferase (EC 2.3.1.61). Genes: sucB (ACMV_16670, F0IZ04)
  N(6)-[(R)-dihydrolipoyl]-L-lysyl-[protein] + succinyl-CoA = N(6)-[(R)-S(8)-succinyldihydrolipoyl]-L-lysyl-[protein] + CoA [RHEA:15213]
